Organism: Gallus gallus

Receptors in cell-cell communication lists:
ADCY5: listed by ConnectomeDB2025; inferred from the human pair; PMID 32894219
ADGRB1: listed by ConnectomeDB2025; inferred from the human pair; PMID 32894219
CD44: listed by ConnectomeDB2025; inferred from the human pair; PMID 32894219
CD93: listed by ConnectomeDB2025; inferred from the human pair; PMID 9476117
CR1: listed by ConnectomeDB2025; inferred from the human pair; PMID 10528211
DDR1: listed by ConnectomeDB2025; inferred from the human pair; PMID 29559654
LRP1 (Low-density lipoprotein receptor-related protein 1): listed by ConnectomeDB2025; inferred from the human pair; PMID 11560994
MET: listed by ConnectomeDB2025; inferred from the human pair; PMID 32894219

Ligand: C1QA